pAo_draft (panAsp-GEM): Nucleotide salvage pathway
Organism: Aspergillus oryzae
59 reactions and 18 genes.

1. S-methyl-5-thioadenosine phosphorylase, EC 2.4.2.1
   deoxyinosine + phosphate <=> 2-deoxyribose 1-phosphate + hypoxanthine  (cytoplasm)
   Genes: AO090001000547;AO090001000546

2. S-methyl-5-thioadenosine phosphorylase, EC 2.4.2.1
   hypoxanthine + D-ribose 1-phosphate <=> inosine + phosphate  (cytoplasm)
   Genes: AO090001000547;AO090001000546

3. Adenosine kinase, EC 2.7.1.73
   ATP + inosine => ADP + IMP  (cytoplasm)
   Genes: AO090009000617

4. 5-nucleotidase, EC 3.1.3.5
   IMP => inosine + phosphate  (cytoplasm)
   Genes: AO090103000444

5. Xanthine-guanine phosphoribosyltransferase, EC 2.4.2.8
   hypoxanthine + 5-phospho-alpha-D-ribose 1-diphosphate => IMP + diphosphate  (cytoplasm)
   Genes: AO090206000037

6. S-methyl-5-thioadenosine phosphorylase, EC 2.4.2.1
   deoxyadenosine + phosphate <=> adenine + 2-deoxyribose 1-phosphate  (cytoplasm)
   Genes: AO090001000547;AO090001000546

7. Adenine phosphoribosyltransferase, EC 2.4.2.7
   adenine + 5-phospho-alpha-D-ribose 1-diphosphate => AMP + diphosphate  (cytoplasm)
   Genes: AO090038000610

8. S-methyl-5-thioadenosine phosphorylase, EC 2.4.2.1
   adenine + D-ribose 1-phosphate <=> adenosine + phosphate  (cytoplasm)
   Genes: AO090001000547;AO090001000546

9. Adenosine deaminase, EC 3.5.4.4
   adenosine => inosine + NH3  (cytoplasm)
   Genes: AO090012000559 or AO090011000781 or AO090012000959;AO090012000958

10. Purine nucleosidase, EC 3.2.2.1
   adenosine => adenine + D-ribose  (cytoplasm)
   Genes: AO090038000241

11. Adenosine deaminase, EC 3.5.4.2
   adenine => hypoxanthine + NH3  (cytoplasm)
   Genes: AO090011000781

12. Adenosine kinase, EC 2.7.1.20
   adenosine + ATP => ADP + AMP  (cytoplasm)
   Genes: AO090009000617

13. S-methyl-5-thioadenosine phosphorylase, EC 2.4.2.1
   deoxyguanosine + phosphate <=> 2-deoxyribose 1-phosphate + guanine  (cytoplasm)
   Genes: AO090001000547;AO090001000546

14. S-methyl-5-thioadenosine phosphorylase, EC 2.4.2.1
   guanosine + phosphate <=> guanine + D-ribose 1-phosphate  (cytoplasm)
   Genes: AO090001000547;AO090001000546

15. Xanthine-guanine phosphoribosyltransferase, EC 2.4.2.8
   guanine + 5-phospho-alpha-D-ribose 1-diphosphate => GMP + diphosphate  (cytoplasm)
   Genes: AO090206000037

16. 5-nucleotidase, EC 3.1.3.5
   GMP => guanosine + phosphate  (cytoplasm)
   Genes: AO090103000444

17. Purine nucleosidase, EC 3.2.2.1
   guanosine => guanine + D-ribose  (cytoplasm)
   Genes: AO090038000241

18. Adenosine kinase, EC 2.7.1.73
   ATP + guanosine => ADP + GMP  (cytoplasm)
   Genes: AO090009000617

19. S-methyl-5-thioadenosine phosphorylase, EC 2.4.2.1
   D-ribose 1-phosphate + xanthine <=> phosphate + xanthosine  (cytoplasm)
   Genes: AO090001000547;AO090001000546

20. Xanthine-guanine phosphoribosyltransferase, EC 2.4.2.22
   5-phospho-alpha-D-ribose 1-diphosphate + xanthine => diphosphate + xanthosine 5'-phosphate  (cytoplasm)
   Genes: AO090206000037

21. 5-nucleotidase, EC 3.1.3.5
   xanthosine 5'-phosphate => phosphate + xanthosine  (cytoplasm)
   Genes: AO090103000444

22. Adenylate kinase, EC 2.7.4.3
   AMP + ATP <=> 2 ADP  (cytoplasm)
   Genes: AO090012001004 or AO090005000758

23. Adenylate kinase, EC 2.7.4.3
   AMP + GTP <=> ADP + GDP  (cytoplasm)
   Genes: AO090012001004

24. Adenylate kinase, EC 2.7.4.3
   AMP + ATP <=> 2 ADP  (mitochondrion)
   Genes: AO090005000758

25. Adenylate kinase, EC 2.7.4.3
   AMP + GTP <=> ADP + GDP  (mitochondrion)
   Genes: AO090005000758

26. Adenylate kinase, EC 2.7.4.3
   AMP + ITP <=> ADP + IDP  (mitochondrion)
   Genes: AO090005000758

27. Nucleoside diphosphate kinase, EC 2.7.4.6
   ATP + UDP <=> ADP + UTP  (cytoplasm)
   Genes: AO090102000558

28. Ribonucleoside-triphosphate reductase, EC 1.17.4.2
   thioredoxin dithiol + UTP => dUTP + thioredoxin disulfide  (cytoplasm)
   Genes: AO090120000352

29. Nucleoside diphosphate kinase, EC 2.7.4.6
   ATP + dUDP <=> ADP + dUTP  (cytoplasm)
   Genes: AO090102000558

30. Nucleoside diphosphate kinase, EC 2.7.4.6
   ATP + GDP <=> ADP + GTP  (cytoplasm)
   Genes: AO090102000558

31. Adenylate kinase, EC 2.7.4.11
   ATP + dAMP <=> ADP + dADP  (cytoplasm)
   Genes: AO090012001004 or AO090005000758

32. Nucleoside diphosphate kinase, EC 2.7.4.6
   ATP + dADP <=> ADP + dATP  (cytoplasm)
   Genes: AO090102000558

33. Pyrimidine-5-nucleotide nucleosidase, EC 3.2.2.10
   CMP => cytosine + D-ribose 5-phosphate  (cytoplasm)

34. 5-nucleotidase, EC 3.1.3.5
   dUMP => deoxyuridine + phosphate  (cytoplasm)
   Genes: AO090103000444

35. 5-nucleotidase, EC 3.1.3.5
   dTMP => thymidine + phosphate  (cytoplasm)
   Genes: AO090103000444

36. 5-nucleotidase, EC 3.1.3.5
   dAMP => deoxyadenosine + phosphate  (cytoplasm)
   Genes: AO090103000444

37. 5-nucleotidase, EC 3.1.3.5
   dGMP => deoxyguanosine + phosphate  (cytoplasm)
   Genes: AO090103000444

38. 5-nucleotidase, EC 3.1.3.5
   dCMP => deoxycytidine + phosphate  (cytoplasm)
   Genes: AO090103000444

39. 5-nucleotidase, EC 3.1.3.5
   CMP => cytidine + phosphate  (cytoplasm)
   Genes: AO090103000444

40. 5-nucleotidase, EC 3.1.3.5
   AMP => adenosine + phosphate  (cytoplasm)
   Genes: AO090103000444

41. Ribonucleoside-diphosphate reductase, EC 1.17.4.1
   ADP + thioredoxin dithiol => dADP + thioredoxin disulfide  (cytoplasm)
   Genes: AO090023000916

42. Ribonucleoside-diphosphate reductase, EC 1.17.4.1
   GDP + thioredoxin dithiol => dGDP + thioredoxin disulfide  (cytoplasm)
   Genes: AO090023000916

43. Nucleoside diphosphate kinase, EC 2.7.4.6
   ATP + dGDP <=> ADP + dGTP  (cytoplasm)
   Genes: AO090102000558

44. Ribonucleoside-diphosphate reductase, EC 1.17.4.1
   thioredoxin dithiol + UDP => dUDP + thioredoxin disulfide  (cytoplasm)
   Genes: AO090023000916

45. Ribonucleoside-triphosphate reductase, EC 1.17.4.2
   ATP + thioredoxin dithiol => dATP + thioredoxin disulfide  (cytoplasm)
   Genes: AO090120000352

46. Ribonucleoside-triphosphate reductase, EC 1.17.4.2
   GTP + thioredoxin dithiol => dGTP + thioredoxin disulfide  (cytoplasm)
   Genes: AO090120000352

47. Nucleoside diphosphatase, EC 3.6.1.6
   H2O + UDP => phosphate + UMP  (cytoplasm)
   Genes: AO090026000750 or AO090001000329

48. 5-nucleotidase, EC 3.1.3.5
   UMP => phosphate + uridine  (cytoplasm)
   Genes: AO090103000444

49. Nucleoside diphosphatase, EC 3.6.1.6
   GDP + H2O => GMP + phosphate  (cytoplasm)
   Genes: AO090026000750 or AO090001000329

50. Thymidylate kinase, EC 2.7.4.9
   ATP + dTMP <=> ADP + dTDP  (cytoplasm)
   Genes: AO090102000555

51. Nucleoside diphosphate kinase, EC 2.7.4.6
   ATP + dTDP <=> ADP + dTTP  (cytoplasm)
   Genes: AO090102000558

52. Uridylate kinase, EC 2.7.4.14
   ATP + dCMP <=> ADP + dCDP  (cytoplasm)
   Genes: AO090026000815

53. Nucleoside diphosphate kinase, EC 2.7.4.6
   ATP + dCDP <=> ADP + dCTP  (cytoplasm)
   Genes: AO090102000558

54. Uridylate kinase, EC 2.7.4.14
   ATP + CMP <=> ADP + CDP  (cytoplasm)
   Genes: AO090026000815

55. Nucleoside diphosphate kinase, EC 2.7.4.6
   ATP + CDP <=> ADP + CTP  (cytoplasm)
   Genes: AO090102000558

56. Ribonucleoside-triphosphate reductase, EC 1.17.4.2
   CTP + thioredoxin dithiol => dCTP + thioredoxin disulfide  (cytoplasm)
   Genes: AO090120000352

57. Ribonucleoside-diphosphate reductase, EC 1.17.4.1
   CDP + thioredoxin dithiol => dCDP + thioredoxin disulfide  (cytoplasm)
   Genes: AO090023000916

58. Adenylate kinase, EC 2.7.4.3
   AMP + ITP <=> ADP + IDP  (cytoplasm)
   Genes: AO090012001004

59. Nucleoside diphosphate kinase, EC 2.7.4.6
   ATP + IDP <=> ADP + ITP  (cytoplasm)
   Genes: AO090102000558